Selenocompound metabolism - Piscinibacter gummiphilus
KEGG pathway rgu00450
Organism: Piscinibacter gummiphilus (Prokaryotes > Bacteria > Betaproteobacteria > Piscinibacter)
The steps and any description are KEGG's general ones. This genome's genes are matched to them by orthology.
Class: Metabolism > Metabolism of other amino acids

[Reactions]
L-Selenocysteine => L-Alanine + Hydrogen selenide. L-Selenocysteine + Reduced acceptor <=> Hydrogen selenide + L-Alanine + Acceptor (R03599, EC 4.4.1.16). Catalysed by cysteine desulfurase / selenocysteine lyase: A4W93_15545.
Hydrogen selenide => Selenophosphoric acid. ATP + Hydrogen selenide + H2O <=> AMP + Selenophosphoric acid + Orthophosphate (R03595, EC 2.7.9.3). Catalysed by selenide, water dikinase: A4W93_12715.
Selenate => Adenylyl selenate. ATP + Selenate <=> Diphosphate + Adenylyl selenate (R04929, EC 2.7.7.4). Catalysed by sulfate adenylyltransferase subunit 1: A4W93_10935; sulfate adenylyltransferase subunit 2: A4W93_10940.
L-Selenocystathionine => Selenohomocysteine. L-Selenocystathionine + H2O <=> Selenohomocysteine + Ammonia + Pyruvate (R04941, EC 4.4.1.13). Catalysed by cysteine-S-conjugate beta-lyase: A4W93_01720, A4W93_15180.
Selenohomocysteine => L-Selenomethionine. Selenohomocysteine + 5-Methyltetrahydropteroyltri-L-glutamate <=> L-Selenomethionine + Tetrahydropteroyltri-L-glutamate (R09365, EC 2.1.1.13, 2.1.1.14). Catalysed by 5-methyltetrahydrofolate--homocysteine methyltransferase: A4W93_27855; 5-methyltetrahydropteroyltriglutamate--homocysteine methyltransferase: A4W93_24875.
L-Selenomethionine => Selenomethionyl-tRNA(Met). ATP + L-Selenomethionine + tRNA(Met) <=> AMP + Diphosphate + Selenomethionyl-tRNA(Met) (R04773, EC 6.1.1.10). Catalysed by methionyl-tRNA synthetase: A4W93_07825.
Selenite => Hydrogen selenide. Hydrogen selenide + 3 NADP+ + 3 H2O <=> Selenite + 3 NADPH + 5 H+ (R03596, EC 1.8.1.9). Catalysed by thioredoxin reductase (NADPH): A4W93_10920, A4W93_22450, A4W93_23820.
Methylselenic acid => Methaneselenol. 2 NADPH + 2 H+ + Methylselenic acid <=> 2 NADP+ + 2 H2O + Methaneselenol (R09372, EC 1.8.1.9). Catalysed by thioredoxin reductase (NADPH): A4W93_10920, A4W93_22450, A4W93_23820.
